Pathway: Mismatch repair - Cohnella candida
KEGG pathway coh03430
Organism: Cohnella candida (Prokaryotes > Bacteria > Bacilli > Cohnella)
Projected from a reference pathway through KEGG orthologs, so not all of it need apply to this organism.
Class: Genetic Information Processing > Replication and repair

DNA mismatch repair (MMR) is a highly conserved biological pathway that plays a key role in maintaining genomic stability. MMR corrects DNA mismatches generated during DNA replication, thereby preventing mutations from becoming permanent in dividing cells. MMR also suppresses homologous recombination and was recently shown to play a role in DNA damage signaling. Defects in MMR are associated with genome-wide instability, predisposition to certain types of cancer including HNPCC, resistance to certain chemotherapeutic agents, and abnormalities in meiosis and sterility in mammalian systems. The Escherichia coli MMR pathway has been extensively studied and is well characterized. In E. coli, the mismatch-activated MutS-MutL-ATP complex licenses MutH to incise the nearest unmethylated GATC sequence. UvrD and an exonuclease generate a gap. This gap is filled by pol III and DNA ligase. The GATC sites are then methylated by Dam. Several human MMR proteins have been identified based on their homology to E. coli MMR proteins. These include human homologs of MutS and MutL. Although E. coli MutS and MutL proteins are homodimers, human MutS and MutL homologs are heterodimers. The role of hemimethylated dGATC sites as a signal for strand discrimination is not conserved from E. coli to human. Human MMR is presumed to be nick-directed in vivo, and is thought to discriminate daughter and template strands using a strand-specific nick.

## Genes
  mutS (EAV92_08565): DNA mismatch repair protein MutS [K03555]
  EAV92_03500: DNA mismatch repair protein MutS [K07456]
  EAV92_14030: endonuclease MutS2 [K07456]
  mutL (EAV92_08555): DNA mismatch repair endonuclease MutL [K03572]
  EAV92_13620: helicase [K03657; EC 5.6.2.4]
  pcrA (EAV92_16885): DNA helicase PcrA [K03657; EC 5.6.2.4]
  EAV92_18665: helicase [K03657; EC 5.6.2.4]
  EAV92_20260: DNA helicase UvrD [K03657; EC 5.6.2.4]
  EAV92_09760: exodeoxyribonuclease VII large subunit [K03601; EC 3.1.11.6]
  xseB (EAV92_09755): exodeoxyribonuclease VII small subunit [K03602; EC 3.1.11.6]
  recJ (EAV92_11720): single-stranded-DNA-specific exonuclease RecJ [K07462; EC 3.1.-.-]
  ssb (EAV92_19465): single-stranded DNA-binding protein [K03111]
  EAV92_02000: DNA polymerase III subunit alpha [K02337; EC 2.7.7.7]
  EAV92_05210: PolC-type DNA polymerase III [K03763; EC 2.7.7.7]
  dnaN (EAV92_19570): DNA polymerase III subunit beta [K02338; EC 2.7.7.7]
  dnaX (EAV92_20400): DNA polymerase III subunit gamma/tau [K02343; EC 2.7.7.7]
  holA (EAV92_03475): DNA polymerase III subunit delta [K02340; EC 2.7.7.7]
  holB (EAV92_19660): DNA polymerase III subunit delta' [K02341; EC 2.7.7.7]
  EAV92_11480: 3'-5' exonuclease [K02342; EC 2.7.7.7]
  ligA (EAV92_16875): NAD-dependent DNA ligase LigA [K01972; EC 6.5.1.2]
